Organism: Aporhodopirellula sallentina SM41. Proteins placed by automatic annotation (unreviewed entries).

Member: dTDP-4-dehydrorhamnose 3,5-epimerase (EC 5.1.3.13). Genes: RSSM_02800 (M5U3F4)
  dTDP-4-dehydro-6-deoxy-alpha-D-glucose = dTDP-4-dehydro-beta-L-rhamnose [RHEA:16969]

Pathway: dTDP-L-rhamnose biosynthesis (carbohydrate biosynthesis) in Aporhodopirellula sallentina SM41.
